A KEGG organism pathway
Organism: Paraurantiacibacter namhicola (Prokaryotes > Bacteria > Alphaproteobacteria > Paraurantiacibacter)
Genes are placed on KEGG's reference pathway by orthology. The organism may not use every step.

[Genes]
A6F65_01212: Aspartate racemase [K01779; EC 5.1.1.13]

[Compounds on the reference map, across all species]
L-Serine; Viomycin; Bleomycin B2; Microcystin LR; Gramicidin S; Pristinamycin IA; Mycosubtilin; Tyrocidine; Fengycin; Surfactin; Lichenysin D; Iturin A; Bacillomycin D; Syringomycin; Bacitracin A; Aminomalonyl-[acp]; Colibactin

The pathway described above: Nonribosomal peptide structures - Paraurantiacibacter namhicola
KEGG pathway anh01054
Class: Metabolism > Metabolism of terpenoids and polyketides
